A KEGG organism pathway
Organism: Flagellimonas oceani (Prokaryotes > Bacteria > Bacteroidota > Flagellimonas)
Derived from the reference map by orthology, which does not show that the pathway is active here.

[Reaction sequence 1 (genes listed for only part of it)]
Step 1: Malonyl-[acyl-carrier protein] => Malonyl-[acp] methyl ester. Reaction R09543. No gene is listed for this step.
Step 2: Malonyl-[acp] methyl ester => 3-Ketoglutaryl-[acp] methyl ester. Malonyl-[acp] methyl ester + Malonyl-[acyl-carrier protein] <=> 3-Ketoglutaryl-[acp] methyl ester + CO2 + Acyl-carrier protein (R10115, EC 2.3.1.179, 2.3.1.41). Catalysed by 3-oxoacyl-[acyl-carrier-protein] synthase I: GVT53_13925; 3-oxoacyl-[acyl-carrier-protein] synthase II: fabF (GVT53_16365).
Step 3: 3-Ketoglutaryl-[acp] methyl ester => 3-Hydroxyglutaryl-[acp] methyl ester. 3-Ketoglutaryl-[acp] methyl ester + NADPH + H+ <=> 3-Hydroxyglutaryl-[acp] methyl ester + NADP+ (R10116, EC 1.1.1.100). Catalysed by 3-oxoacyl-[acyl-carrier protein] reductase: GVT53_02230, GVT53_02240, GVT53_04555, GVT53_06650, fabG (GVT53_07370), GVT53_13700, GVT53_18475.
Step 4: 3-Hydroxyglutaryl-[acp] methyl ester => Enoylglutaryl-[acp] methyl ester. 3-Hydroxyglutaryl-[acp] methyl ester <=> Enoylglutaryl-[acp] methyl ester + H2O (R10117, EC 4.2.1.59). Catalysed by 3-hydroxyacyl-[acyl-carrier-protein] dehydratase: GVT53_13930.
Step 5: Enoylglutaryl-[acp] methyl ester => Glutaryl-[acp] methyl ester. Enoylglutaryl-[acp] methyl ester + NADPH + H+ <=> Glutaryl-[acp] methyl ester + NADP+ (R10118, EC 1.3.1.10). Catalysed by enoyl-[acyl-carrier protein] reductase I: GVT53_08720.
Step 6: Glutaryl-[acp] methyl ester => 3-Ketopimeloyl-[acp] methyl ester. Glutaryl-[acp] methyl ester + Malonyl-[acyl-carrier protein] <=> 3-Ketopimeloyl-[acp] methyl ester + CO2 + Acyl-carrier protein (R10119, EC 2.3.1.179, 2.3.1.41). Catalysed by 3-oxoacyl-[acyl-carrier-protein] synthase I: GVT53_13925; 3-oxoacyl-[acyl-carrier-protein] synthase II: fabF.
Step 7: 3-Ketopimeloyl-[acp] methyl ester => 3-Hydroxypimeloyl-[acp] methyl ester. 3-Ketopimeloyl-[acp] methyl ester + NADPH + H+ <=> 3-Hydroxypimeloyl-[acp] methyl ester + NADP+ (R10120, EC 1.1.1.100). Catalysed by 3-oxoacyl-[acyl-carrier protein] reductase: GVT53_02230, GVT53_02240, GVT53_04555, GVT53_06650, fabG, GVT53_13700, GVT53_18475.
Step 8: 3-Hydroxypimeloyl-[acp] methyl ester => Enoylpimeloyl-[acp] methyl ester. 3-Hydroxypimeloyl-[acp] methyl ester <=> Enoylpimeloyl-[acp] methyl ester + H2O (R10121, EC 4.2.1.59). Catalysed by 3-hydroxyacyl-[acyl-carrier-protein] dehydratase: GVT53_13930.
Step 9: Enoylpimeloyl-[acp] methyl ester => Pimeloyl-[acyl-carrier protein] methyl ester. Enoylpimeloyl-[acp] methyl ester + NADPH + H+ <=> Pimeloyl-[acyl-carrier protein] methyl ester + NADP+ (R10122, EC 1.3.1.10). Catalysed by enoyl-[acyl-carrier protein] reductase I: GVT53_08720.
Step 10: Pimeloyl-[acyl-carrier protein] methyl ester => Pimeloyl-[acyl-carrier protein]. Reaction R09725. No gene is listed for this step.

[Further reactions]
  Pimeloyl-[acyl-carrier protein] => 8-Amino-7-oxononanoate. Pimeloyl-[acyl-carrier protein] + L-Alanine <=> 8-Amino-7-oxononanoate + Acyl-carrier protein + CO2 (R10124, EC 2.3.1.47). Catalysed by 8-amino-7-oxononanoate synthase: GVT53_09680.
  Pimeloyl-CoA => 8-Amino-7-oxononanoate. Pimeloyl-CoA + L-Alanine <=> 8-Amino-7-oxononanoate + CoA + CO2 (R03210, EC 2.3.1.47). Catalysed by 8-amino-7-oxononanoate synthase: GVT53_09680.
  Biotin => Biotinyl-5'-AMP. ATP + Biotin <=> Diphosphate + Biotinyl-5'-AMP (R01074, EC 6.3.4.15). Catalysed by BirA family transcriptional regulator, biotin operon repressor / biotin---[acetyl-CoA-carboxylase] ligase: GVT53_01455.
  Biotinyl-5'-AMP => Holo-[carboxylase]. Biotinyl-5'-AMP + Apo-[carboxylase] <=> AMP + Holo-[carboxylase] (R05145, EC 6.3.4.15). Catalysed by BirA family transcriptional regulator, biotin operon repressor / biotin---[acetyl-CoA-carboxylase] ligase: GVT53_01455.

Name of this pathway: Biotin metabolism - Flagellimonas oceani
KEGG pathway mut00780
Class: Metabolism > Metabolism of cofactors and vitamins
